NAD biosynthesis in Burkholderia cepacia ATCC 25416

Genome GCF_003546465.1 (Betaproteobacteria); 8 of 9 orthologous groups present.

- NadB, Aspartate oxidase (COG0029; EC 1.4.3.16): DM41_RS03875 (WP_027786671.1, 528 aa)
  L-aspartate + O2 = iminosuccinate + H2O2
- NadA, Quinolinate synthase (COG0379; EC 2.5.1.72): DM41_RS03885 (WP_027786670.1, 378 aa)
  iminosuccinate + dihydroxyacetone phosphate = quinolinate + phosphate + 2 H2O + H(+)
- NadC, Nicotinate-nucleotide pyrophosphorylase (COG0157; EC 2.4.2.19): DM41_RS03880 (WP_021160751.1, 294 aa)
  nicotinate beta-D-ribonucleotide + CO2 + diphosphate = quinolinate + 5-phospho-alpha-D-ribose 1-diphosphate + 2 H(+)
- PncB, Nicotinate phosphoribosyltransferase (COG1488; EC 6.3.4.21): DM41_RS13145 (WP_021159717.1, 399 aa), DM41_RS24985 (WP_027789548.1, 477 aa)
  5-phospho-alpha-D-ribose 1-diphosphate + nicotinate + ATP + H2O = nicotinate beta-D-ribonucleotide + ADP + phosphate + diphosphate
- NadD, Nicotinate mononucleotide adenylyltransferase (COG1057; EC 2.7.7.18): DM41_RS02700 (WP_060193461.1, 233 aa)
  nicotinate beta-D-ribonucleotide + ATP + H(+) = deamido-NAD(+) + diphosphate
- NadE, NAD+ synthase (COG0171; EC 6.3.1.5): DM41_RS03290 (WP_027786756.1, 569 aa), DM41_RS30910 (WP_027790533.1, 282 aa)
  deamido-NAD(+) + NH4(+) + ATP = AMP + diphosphate + NAD(+) + H(+)
- NadR, Nicotinamide mononucleotide adenylyltransferase (COG1056; EC 2.7.7.1): DM41_RS24990 (WP_027789549.1, 346 aa)
  beta-nicotinamide D-ribonucleotide + ATP + H(+) = diphosphate + NAD(+)
- PncC, Nicotinamide mononucleotide deamidase (COG1546; EC 3.5.1.42): DM41_RS10520 (WP_021161868.1, 166 aa)
  beta-nicotinamide D-ribonucleotide + H2O = nicotinate beta-D-ribonucleotide + NH4(+)
Not found in this genome: NadR3 (COG3172)
